Two-component system - Hydrogenovibrio crunogenus
KEGG pathway tcx02020
Organism: Hydrogenovibrio crunogenus (Prokaryotes > Bacteria > other Gammaproteobacteria > Hydrogenovibrio)
Genes are placed on KEGG's reference pathway by orthology. The organism may not use every step.
Class: Environmental Information Processing > Signal transduction

Two-component signal transduction systems enable bacteria to sense, respond, and adapt to changes in their environment or in their intracellular state. Each two-component system consists of a sensor protein-histidine kinase (HK) and a response regulator (RR). In the prototypical two-component pathway, the sensor HK phosphorylates its own conserved His residue in response to a signal(s) in the environment. Subsequently, the phosphoryl group of HK is transferred onto a specific Asp residue on the RR. The activated RR can then effect changes in cellular physiology, often by regulating gene expression. Two-component pathways thus often enable cells to sense and respond to stimuli by inducing changes in transcription.

Interactions and regulation (reference wiring, genes placed by orthology)
Orthophosphate is linked to Tcr_0542 [phoR] (relation type not given).
Tcr_0542 [phoR] activates Tcr_0541 [phoB] by phosphorylation.
Tcr_0968 [baeS] activates Tcr_0969 [baeR] by phosphorylation.
Tcr_1287 [glnD] activates Tcr_1339 [glnB]/Tcr_1499 [glnB].
Tcr_1339 [glnB]/Tcr_1499 [glnB] activates Tcr_0905 [glnL].
Tcr_0905 [glnL] activates Tcr_0906 [glnG] by phosphorylation.
Tcr_0906 [glnG] induces expression of Tcr_0536 [glnA]/Tcr_1347 [glnA]/Tcr_1798 [glnA].
Nitrogen is linked to Tcr_0905 [glnL] and Tcr_0189 [ntrY] (relation type not given).
Tcr_0189 [ntrY] activates Tcr_0188 [ntrX] by phosphorylation.
Tcr_0188 [ntrX] induces expression of Tcr_0035 [nifA].
Tcr_2189 [glrK] activates the complex of Tcr_2187 [glrR] + Tcr_1205 [rpoN] by phosphorylation.
The complex of Tcr_1612 [cheA]/Tcr_0750 [cheA] + Tcr_0077 [mcp] group (Tcr_0077 [mcp], Tcr_0027 [mcp], Tcr_1897 [mcp], Tcr_2010 [mcp], Tcr_1394 [mcp], Tcr_1436 [mcp], Tcr_0553 [mcp], Tcr_0574 [mcp], Tcr_0361 [mcp], Tcr_0570 [mcp], Tcr_0777 [mcp], Tcr_0759 [mcp], Tcr_1984 [mcp], Tcr_1999 [mcp], Tcr_2004 [mcp]) + Tcr_0728 [cheW]/Tcr_0751 [cheW]/Tcr_0755 [cheW] activates Tcr_0748 [cheY]/Tcr_0754 [cheY]/Tcr_1095 [cheY], Tcr_0758 [cheB] and Tcr_1476 [cheV]/Tcr_1271 [cheV] by phosphorylation.
Tcr_0758 [cheB] inhibits Tcr_0077 [mcp] group by demethylation.
Tcr_0757 [cheR] activates Tcr_0077 [mcp] group by methylation.
Tcr_1446 [flrA] induces expression of Tcr_1445 [flrB].
Tcr_1445 [flrB] activates Tcr_1444 [flrC] by phosphorylation.
Tcr_1205 [rpoN] induces expression of Tcr_1445 [flrB].
Tcr_0165 [hptB] activates Tcr_1039 [hsbR] by phosphorylation.
Tcr_1039 [hsbR] inhibits Tcr_1038 [hsbA]/Tcr_1390 [hsbA] by phosphorylation.
Tcr_1038 [hsbA]/Tcr_1390 [hsbA] inhibits Tcr_1478 [flgM].
Tcr_1478 [flgM] inhibits Tcr_0747 [fliA].

Genes
Tcr_0542: histidine kinase [K07636; EC 2.7.13.3]
Tcr_0541: two component transcriptional regulator, winged helix family [K07657]
Tcr_0544: ATP-binding cassette (ABC) superfamily phosphate transporter, substrate-binding component [K02040]
Tcr_0731: serine protease [K04771; EC 3.4.21.107]
Tcr_0968: histidine kinase [K07642; EC 2.7.13.3]
Tcr_0969: two component transcriptional regulator, winged helix family [K07664]
Tcr_1779: RND membrane fusion protein [K07798]
Tcr_1778: Resistance-Nodulation-Cell Division (RND) superfamily cation efflux transporter [K07787]
Tcr_1453: Flagellin [K02406]
Tcr_1452: Flagellin [K02406]
Tcr_1502: Flagellin [K02406]
Tcr_0747: sigma 28 (Flagella/Sporulation) [K02405]
Tcr_1524: MotA/TolQ/ExbB family protein [K02556]
Tcr_1435: Flagellar motor protein MotA [K02556]
Tcr_0358: MotA/TolQ/ExbB proton channel [K02556]
Tcr_0385: MotA/TolQ/ExbB family protein [K02556]
Tcr_1586: MotA/TolQ/ExbB family protein [K02556]
Tcr_0001: chromosomal replication initiator protein DnaA [K02313]
Tcr_1202: periplasmic sensor signal transduction histidine kinase [K14980; EC 2.7.13.3]
Tcr_1041: PAS/PAC sensor signal transduction histidine kinase [K13533; EC 2.7.13.3]
Tcr_1588: carbon storage regulator, CsrA / carbon storage regulator, CsrA [K03563]
Tcr_2180: PAS/PAC sensor hybrid histidine kinase [K07679; EC 2.7.13.3]
Tcr_1730: Flp/Fap (type IV) pilin component [K02651]
Tcr_1728: Flp (type IV) pilus assembly protein CpaB homolog [K02279]
Tcr_1727: Flp (type IV) pilus assembly protein CpaC homolog [K02280]
Tcr_1726: Flp (type IV) pilus assembly ATPase CpaE homolog [K02282]
Tcr_1725: Flp (type IV) pilus assembly protein, CpaF homolog [K02283; EC 7.4.2.8]
Tcr_1724: Flp (type IV) pilus assembly protein, TadC homolog [K12510]
Tcr_1723: Flp (type IV) pilus assembly protein, TadB homolog [K12511]
Tcr_1287: UTP-GlnB (protein PII) uridylyltransferase, GlnD [K00990; EC 2.7.7.59]
Tcr_1339: nitrogen regulatory protein P-II [K04751]
Tcr_1499: nitrogen regulatory protein P-II (GlnB, GlnK) [K04751]
Tcr_0905: signal transduction histidine kinase, nitrogen specific, NtrB [K07708; EC 2.7.13.3]
Tcr_0906: nitrogen metabolism transcriptional regulator, NtrC, Fis family [K07712]
Tcr_0536: L-glutamine synthetase [K01915; EC 6.3.1.2]
Tcr_1347: L-glutamine synthetase [K01915; EC 6.3.1.2]
Tcr_1798: L-glutamine synthetase [K01915; EC 6.3.1.2]
Tcr_0189: multi-sensor signal transduction histidine kinase [K13598; EC 2.7.13.3]
Tcr_0188: two component, sigma54 specific, transcriptional regulator, Fis family [K13599]
Tcr_0035: transcriptional regulator, NifA subfamily, Fis family [K02584]
Tcr_1205: sigma-54 (RpoN) [K03092]
Tcr_2189: periplasmic sensor signal transduction histidine kinase [K07711; EC 2.7.13.3]
Tcr_2187: two component, sigma54 specific, transcriptional regulator, Fis family [K07715]
Tcr_0757: MCP methyltransferase, CheR-type [K00575; EC 2.1.1.80]
Tcr_0077: methyl-accepting chemotaxis sensory transducer [K03406]
Tcr_0027: methyl-accepting chemotaxis sensory transducer [K03406]
Tcr_1897: methyl-accepting chemotaxis sensory transducer with Pas/Pac sensor [K03406]
Tcr_2010: putative methyl-accepting chemotaxis protein (McpB) [K03406]
Tcr_1394: methyl-accepting chemotaxis sensory transducer [K03406]
Tcr_1436: methyl-accepting chemotaxis sensory transducer [K03406]
Tcr_0553: methyl-accepting chemotaxis sensory transducer with Pas/Pac sensor [K03406]
Tcr_0574: methyl-accepting chemotaxis sensory transducer [K03406]
Tcr_0361: methyl-accepting chemotaxis sensory transducer [K03406]
Tcr_0570: methyl-accepting chemotaxis sensory transducer [K03406]
Tcr_0777: methyl-accepting chemotaxis sensory transducer [K03406]
Tcr_0759: methyl-accepting chemotaxis sensory transducer [K03406]
Tcr_1984: methyl-accepting chemotaxis sensory transducer with Pas/Pac sensor [K03406]
Tcr_1999: methyl-accepting chemotaxis sensory transducer [K03406]
Tcr_2004: methyl-accepting chemotaxis sensory transducer with Pas/Pac sensor [K03406]
Tcr_0728: CheW protein [K03408]
Tcr_0751: CheW protein [K03408]
Tcr_0755: CheW protein [K03408]
Tcr_1612: CheA signal transduction histidine kinase [K03407; EC 2.7.13.3]
Tcr_0750: CheA signal transduction histidine kinase [K03407; EC 2.7.13.3]
Tcr_0748: Chemotaxis response regulator CheY [K03413]
Tcr_0754: response regulator receiver domain protein (CheY-like) [K03413]
Tcr_1095: response regulator receiver domain protein (CheY-like) [K03413]
Tcr_0758: response regulator receiver (CheY-like) modulated CheB methylesterase [K03412; EC 3.1.1.61, 3.5.1.44]
Tcr_1476: CheW protein [K03415]
Tcr_1271: response regulator receiver (CheY-like) modulated CheW protein [K03415]
Tcr_1446: sigma54 specific transcriptional regulator, Fis family [K10941]
Tcr_1445: PAS/PAC sensor signal transduction histidine kinase [K10942; EC 2.7.13.3]
Tcr_1444: two component, sigma54 specific, transcriptional regulator, Fis family [K10943]
Tcr_1127: cyclic nucleotide-binding domain (cNMP-BD) protein [K10914]
Tcr_1292: cyclic nucleotide-binding domain (cNMP-BD) protein [K10914]
Tcr_0991: ubiquinol:cytochrome c reductase (bc1 complex) iron-sulfur subunit [K00411; EC 7.1.1.8]
Tcr_0992: ubiquinol:cytochrome c reductase (bc1 complex) cytochrome b subunit [K00412]
Tcr_0993: Ubiquinol:cytochrome c oxidoreductase (bc1 complex) cytochrome c1 subunit [K00413]
Tcr_1965: Cbb3-type cytochrome oxidase CcoN subunit [K00404; EC 7.1.1.9]
Tcr_1964: Cbb3-type cytochrome oxidase CcoO subunit [K00405]
Tcr_1963: Cbb3-type cytochrome oxidase CcoP subunit [K00406]
Tcr_1304: Type I secretion outer membrane protein, TolC [K12340]
Tcr_1777: RND outer membrane protein [K12340]
Tcr_0702: protein tyrosine phosphatase [K25307; EC 3.1.3.48]
Tcr_1457: UDP-N-acetylglucosamine 2-epimerase [K01791; EC 5.1.3.14]
Tcr_0165: Conserved hypothetical protein with a Hpt domain [K20976]
Tcr_1039: response regulator receiver domain protein (CheY-like) [K20977]
Tcr_1038: anti-sigma-factor antagonist (STAS) domain protein [K20978]
Tcr_1390: anti-sigma-factor antagonist (STAS) domain protein [K20978]
Tcr_1478: anti-sigma-28 factor, FlgM [K02398]

Compounds on the reference map, across all species
Oxygen; Orthophosphate; L-Glutamate; D-Glucose; Manganese; Oxaloacetate; Zinc cation; Succinate; L-Aspartate; L-Glutamine; Copper; Nitrite; D-Glucose 6-phosphate; Fumarate; (S)-Malate; Citrate; Acetoacetate; CO; Potassium cation; Nitrate; Hydrogen; Nickel; Magnesium cation; Ubiquinone; Nitric oxide; L-Noradrenaline; Nitrogen; L-Adrenaline; Menaquinone; L-Fucose; Trimethylamine N-oxide; Bacitracin; Tetrathionate; (3R)-3-Hydroxydodecanoyl-[acyl-carrier protein]; 2-Demethylmenaquinone; Fe-enterobactin; Vancomycin; Lead; Polymyxin B; N-(3-(S)-Hydroxybutyryl)homoserine lactone; 3-Hydroxy-palmitic acid methyl ester; Ramoplanin A2; Colistin sulfate; Fe3+; AI-2; 3',5'-Cyclic diGMP; CAI-1; 12-Methyltetradecanoic acid; cis-11-Methyl-2-dodecenoic acid; AIP-1; CSP; AIP-2; AIP-3; AIP-4; AgrD1 peptide

Related pathways
Oxidative phosphorylation; Peptidoglycan biosynthesis; Nitrogen metabolism; Bacterial chemotaxis; Flagellar assembly; Bacterial secretion system
